Organism: Oppiella nova. Proteins placed by automatic annotation (unreviewed entries).

Other members. Genes: ONB1V03_LOCUS7947 (A0A7R9M1U9), ONB1V03_LOCUS9411 (A0A7R9QP72)

Pathway: L-lysine degradation via saccharopine pathway (amino-acid degradation) in Oppiella nova.
